Organism: Lactuca sativa
Source: MapMan bin assignment (PLAZA 5.0)

Genes assigned to this bin (2):
- Lsat_1_v5_gn_8_164201
- Lsat_1_v5_gn_7_53001

MapMan bin: RNA biosynthesis > RNA polymerase II-dependent transcription > transcription co-activation > MEDIATOR complex > head module > component MED28
Identifier: 15.3.4.4.1.9
Parent bin: RNA biosynthesis > RNA polymerase II-dependent transcription > transcription co-activation > MEDIATOR complex > head module
